Selenocompound metabolism - Paraburkholderia sprentiae
KEGG pathway pspw00450
Organism: Paraburkholderia sprentiae (Prokaryotes > Bacteria > Betaproteobacteria > Paraburkholderia)
The steps and any description are KEGG's general ones. This genome's genes are matched to them by orthology.
Class: Metabolism > Metabolism of other amino acids

[Reactions]
  Hydrogen selenide => Selenophosphoric acid. ATP + Hydrogen selenide + H2O <=> AMP + Selenophosphoric acid + Orthophosphate (R03595, EC 2.7.9.3). Catalysed by selenide, water dikinase: selD (BJG93_20340).
  L-Seryl-tRNA(Sec) + Selenophosphoric acid => L-Selenocysteinyl-tRNA(Sec). L-Seryl-tRNA(Sec) + Selenophosphoric acid <=> L-Selenocysteinyl-tRNA(Sec) + Orthophosphate (R08219, EC 2.9.1.1). Catalysed by L-seryl-tRNA(Ser) seleniumtransferase: selA (BJG93_20305).
  Selenate => Adenylyl selenate. ATP + Selenate <=> Diphosphate + Adenylyl selenate (R04929, EC 2.7.7.4). Catalysed by bifunctional enzyme CysN/CysC: cysN (BJG93_29510); sulfate adenylyltransferase subunit 1: BJG93_09250; sulfate adenylyltransferase subunit 2: cysD (BJG93_29505), cysD (BJG93_09255).
  L-Selenocystathionine => Selenohomocysteine. L-Selenocystathionine + H2O <=> Selenohomocysteine + Ammonia + Pyruvate (R04941, EC 4.4.1.13). Catalysed by cysteine-S-conjugate beta-lyase: BJG93_05725, BJG93_16610.
  Selenohomocysteine => L-Selenomethionine. Selenohomocysteine + 5-Methyltetrahydropteroyltri-L-glutamate <=> L-Selenomethionine + Tetrahydropteroyltri-L-glutamate (R09365, EC 2.1.1.13, 2.1.1.14). Catalysed by 5-methyltetrahydrofolate--homocysteine methyltransferase: BJG93_11530, metH (BJG93_11535); 5-methyltetrahydropteroyltriglutamate--homocysteine methyltransferase: metE (BJG93_30865).
  L-Selenomethionine => Selenomethionyl-tRNA(Met). ATP + L-Selenomethionine + tRNA(Met) <=> AMP + Diphosphate + Selenomethionyl-tRNA(Met) (R04773, EC 6.1.1.10). Catalysed by methionyl-tRNA synthetase: metG (BJG93_09070).
  Selenite => Hydrogen selenide. Hydrogen selenide + 3 NADP+ + 3 H2O <=> Selenite + 3 NADPH + 5 H+ (R03596, EC 1.8.1.9). Catalysed by thioredoxin reductase (NADPH): trxB (BJG93_08980), BJG93_21260, BJG93_04125.
  Methylselenic acid => Methaneselenol. 2 NADPH + 2 H+ + Methylselenic acid <=> 2 NADP+ + 2 H2O + Methaneselenol (R09372, EC 1.8.1.9). Catalysed by thioredoxin reductase (NADPH): trxB, BJG93_21260, BJG93_04125.
